Protein homeostasis > ubiquitin-proteasome system > ubiquitin-fold protein conjugation > RUB/NEDD8 conjugation (neddylation) > RUB conjugation E2 protein (RCE1)
Aquilegia oxysepala, MapMan bin assignment (PLAZA 5.0)

Identifier: 19.2.2.3.3
Parent bin: Protein homeostasis > ubiquitin-proteasome system > ubiquitin-fold protein conjugation > RUB/NEDD8 conjugation (neddylation)

Genes assigned to this bin (2):
- Aqoxy3G00860
- Aqoxy5G01695
